Betalain biosynthesis in Haloarcula marismortui (strain ATCC 43049 / DSM 3752 / JCM 8966 / VKM B-1809)
Subsystem of Path2Models BMID000000141097, a genome-scale metabolic model of Haloarcula marismortui (strain ATCC 43049 / DSM 3752 / JCM 8966 / VKM B-1809). It holds 1 reaction and 1 gene.
The model assigns no subsystems; reactions are grouped by the KEGG pathway of their KEGG reaction, so a group may be only a fragment of its pathway. Arrows are two-way because the pipeline did not curate directions.

reaction | equation | compartment | EC | gene rule | PMID
MNXR159_i: 3,4-Dihydroxy-L-phenylalanine carboxy-lyase | H(+) + L-dopa zwitterion <=> CO(2) + dopamine | intracellular | 4.1.1.25, 4.1.1.28 | mfnA [rrnAC1798] | -